Pathway: Quorum sensing - Nocardia sputorum
KEGG pathway nspu02024
Organism: Nocardia sputorum (Prokaryotes > Bacteria > Actinomycetota > Nocardia)
Derived from the reference map by orthology, which does not show that the pathway is active here.
Class: Cellular Processes > Cellular community - prokaryotes

Quorum sensing (QS) is a regulatory system that allows bacteria to share information about cell density and adjust gene expression accordingly. All QS bacteria produce and release chemical signal molecules called autoinducers (AIs) that increase in concentration as a function of cell density. The most commonly studied AIs belong to one of the following three categories: acylated homoserine lactones, also referred to as AI-1, used by Gram-negative bacteria; peptide signals, used by Gram-positive bacteria; and AI-2, used by both Gram-negative and Gram-positive bacteria. QS can be divided into at least 4 steps: production of AIs by the bacterial cell; release of AIs, either actively or passively, into the surrounding environment; recognition of AIs by specific receptors; and leading to changes in gene regulation once they exceed a threshold concentration. The processes controlled by QS include virulence, competence, conjugation, antibiotic production, motility, sporulation, and biofilm formation.

[Genes]
* trpE (IFM12276_43440): anthranilate synthase component 1 [K01657; EC 4.1.3.27]
* aroF (IFM12276_03600): phospho-2-dehydro-3-deoxyheptonate aldolase [K01626; EC 2.5.1.54]
* IFM12276_34390: hypothetical protein [K01626; EC 2.5.1.54]
* IFM12276_44780: phospho-2-dehydro-3-deoxyheptonate aldolase [K01626; EC 2.5.1.54]
* IFM12276_14780: DNA-binding response regulator [K07667]
* gadA (IFM12276_02740): glutamate decarboxylase [K01580; EC 4.1.1.15]
* livK (IFM12276_30980): ABC transporter substrate-binding protein [K01999]
* IFM12276_43290: putative ABC transporter/extracellular ligand-binding receptor [K01999]
* IFM12276_43280: branched-chain amino acid ABC transporter permease [K01997]
* IFM12276_43270: hypothetical protein [K01998]
* livF (IFM12276_31000): ABC transporter ATP-binding protein [K01996]
* IFM12276_62860: MBL fold metallo-hydrolase [K13075; EC 3.1.1.81]
* IFM12276_02180: acyl-CoA synthetase [K01897; EC 6.2.1.3]
* IFM12276_08540: putative long-chain-fatty-acid--CoA ligase FadD [K01897; EC 6.2.1.3]
* IFM12276_67570: Crp/Fnr family transcriptional regulator [K10914]
* IFM12276_32460: GTP cyclohydrolase [K01497; EC 3.5.4.25]
* IFM12276_19560: membrane protein [K09936]
* IFM12276_19570: hypothetical protein [K09936]
* IFM12276_64940: membrane protein [K09936]
* dppA (IFM12276_00010): ABC transporter substrate-binding protein [K15580]
* dppB (IFM12276_00020): peptide ABC transporter [K15581]
* IFM12276_00030: ABC transporter permease [K15582]
* IFM12276_00040: ABC transporter ATP-binding protein [K10823, K15583]
* IFM12276_02900: putative oligopeptide ABC transporter, solute-binding protein [K02035]
* IFM12276_06560: 4-phytase [K02035]
* IFM12276_18900: hypothetical protein [K02035]
* IFM12276_25000: peptide ABC transporter substrate-binding protein [K02035]
* IFM12276_44640: peptide ABC transporter permease [K02035]
* IFM12276_02910: putative oligopeptide ABC transporter, permease protein [K02033]
* IFM12276_06570: metal transporter [K02033]
* ddpB (IFM12276_24970): ABC transporter permease [K02033]
* IFM12276_44650: peptide ABC transporter permease [K02033]
* IFM12276_02920: putative oligopeptide ABC transporter, permease protein [K02034]
* IFM12276_06580: ABC transporter permease [K02034]
* IFM12276_24980: peptide ABC transporter permease [K02034]
* IFM12276_44660: peptide ABC transporter permease [K02034]
* IFM12276_02930: putative oligopeptide ABC transporter, ATP-binding protein [K02031, K02032]
* IFM12276_06590: hypothetical protein [K02031, K02032]
* IFM12276_24990: ABC transporter ATP-binding protein [K02031, K02032]
* IFM12276_44670: ABC transporter ATP-binding protein [K02031, K02032]
* oxaA (IFM12276_63660): membrane protein OxaA [K03217]
* IFM12276_56800: hypothetical protein [K03073]
* IFM12276_20590: hypothetical protein [K03075]
* secY (IFM12276_55090): protein translocase subunit SecY [K03076]
* IFM12276_18870: hypothetical protein [K03210]
* secA1 (IFM12276_09620): protein translocase subunit SecA 1 [K03070; EC 7.4.2.8]
* ftsY (IFM12276_14930): signal recognition particle receptor FtsY [K03110]
* ffh (IFM12276_14980): signal recognition particle protein [K03106; EC 3.6.5.4]
* IFM12276_53010: hypothetical protein [K20482]
* IFM12276_53020: hypothetical protein [K20483; EC 3.13.2.4]
* IFM12276_53030: hypothetical protein [K20484; EC 3.13.2.4]
* IFM12276_53080: lantibiotic ABC transporter ATP-binding protein [K20490]
* IFM12276_53090: hypothetical protein [K20491]

[Compounds on the reference map, across all species]
Oxygen; Orthophosphate; Sulfate; Succinate semialdehyde; 4-Aminobutanoate; L-Noradrenaline; L-Adrenaline; L-Fucose; N-Butyryl-L-homoserine lactone; N-(3-Oxooctanoyl)homoserine lactone; N-Heptanoylhomoserine lactone; N-(3-Hydroxy-7-cis-tetradecenoyl)homoserine lactone; 2-Heptyl-3-hydroxy-quinolone; AI-2; 3',5'-Cyclic diGMP; CAI-1; N-Acyl-L-homoserine lactone; cis-11-Methyl-2-dodecenoic acid; 2-Heptyl-4(1H)-quinolone; N-(4-Coumaroyl)-L-homoserine lactone; (4S)-4-Hydroxy-5-phosphooxypentane-2,3-dione; N-(3-Hydroxybutanoyl)-L-homoserine lactone; N-Hexanoyl-L-homoserine lactone; N-(3-Oxohexanoyl)-L-homoserine lactone; N-Octanoyl-L-homoserine lactone; N-3-Hydroxyoctanoyl-L-homoserine lactone; N-3-Oxo-dodecanoyl-L-homoserine lactone; cis-2-Dodecenoic acid; AIP-1; CSP; CSP; Blp; SHP2; SHP3; cCF10; iCF10; cAD1; iAD1; ComX pheromone; PhrA pentapeptide; PhrC pentapeptide; PhrE pentapeptide; PhrF pentapeptide; PhrG pentapeptide; PhrH pentapeptide; PhrK pentapeptide; NprX peptide; PapR peptide; AIP-2; AIP-3; AIP-4; AgrD peptide; AgrD1 peptide; GBAP; R-THMF

[Related pathways]
* Flagellar assembly
